Pyridoxal 5'-phosphate biosynthesis in Catellatospora bangladeshensis

Class: Cofactor biosynthesis. Proteins placed by automatic annotation (unreviewed entries).

Member: pyridoxal 5'-phosphate synthase (glutamine hydrolyzing) (EC 4.3.3.6). Genes: pdxS (Cba03nite_53040, A0A8J3JRT1)
  aldehydo-D-ribose 5-phosphate + D-glyceraldehyde 3-phosphate + L-glutamine = pyridoxal 5'-phosphate + L-glutamate + phosphate + 3 H2O + H(+) [RHEA:31507]
Member: pyridoxal 5'-phosphate synthase (glutamine hydrolyzing) (EC 4.3.3.6); glutaminase (EC 3.5.1.2). Genes: pdxT (Cba03nite_52880, A0A8J3JJZ4)
  aldehydo-D-ribose 5-phosphate + D-glyceraldehyde 3-phosphate + L-glutamine = pyridoxal 5'-phosphate + L-glutamate + phosphate + 3 H2O + H(+) [RHEA:31507]
  L-glutamine + H2O = L-glutamate + NH4(+) [RHEA:15889]
